Organism: Setaria viridis
Source: MapMan bin assignment (PLAZA 5.0)

Genes assigned to this bin (1):
- LOC117837686 (phosphoglucan phosphatase DSP4, amyloplastic)

MapMan bin: Carbohydrate metabolism > starch metabolism > degradation > dephosphorylation > phosphoglucan phosphatase (SEX4)
Identifier: 3.2.3.2.1
Parent bin: Carbohydrate metabolism > starch metabolism > degradation > dephosphorylation
